A KEGG organism pathway
Organism: Burkholderia oklahomensis EO147 (Prokaryotes > Bacteria > Betaproteobacteria > Burkholderia)
Derived from the reference map by orthology, which does not show that the pathway is active here.

Reaction sequence 1
(1) Hydroxyproline <=> cis-4-Hydroxy-D-proline (R03296, EC 5.1.1.8). Catalysed by 4-hydroxyproline epimerase: DM82_4401.
(2) cis-4-Hydroxy-D-proline => 1-Pyrroline-4-hydroxy-2-carboxylate. cis-4-Hydroxy-D-proline + Acceptor <=> 1-Pyrroline-4-hydroxy-2-carboxylate + Reduced acceptor (R11428, EC 1.5.99.-). Catalysed by D-hydroxyproline dehydrogenase subunit beta: DM82_4402; D-hydroxyproline dehydrogenase subunit alpha: DM82_4404; D-hydroxyproline dehydrogenase subunit gamma: DM82_4403.
(3) 1-Pyrroline-4-hydroxy-2-carboxylate => 2,5-Dioxopentanoate. 1-Pyrroline-4-hydroxy-2-carboxylate + H2O <=> 2,5-Dioxopentanoate + Ammonia (R02280, EC 3.5.4.22). Catalysed by 1-pyrroline-4-hydroxy-2-carboxylate deaminase: DM82_4400.
(4) 2,5-Dioxopentanoate => 2-Oxoglutarate. 2,5-Dioxopentanoate + NADP+ + H2O <=> 2-Oxoglutarate + NADPH + H+ (R00264, EC 1.2.1.26). Catalysed by 2,5-dioxopentanoate dehydrogenase: DM82_3410, DM82_3920, DM82_4398.

Further reactions
  D-Ornithine <=> 5-Amino-2-oxopentanoic acid. D-Ornithine + 2-Oxo acid <=> 5-Amino-2-oxopentanoic acid + D-Amino acid (R02459, EC 2.6.1.21). Catalysed by D-alanine transaminase: DM82_3625.
  D-Arginine <=> 5-Guanidino-2-oxopentanoate. D-Arginine + 2-Oxo acid <=> 5-Guanidino-2-oxopentanoate + D-Amino acid (R02924, EC 2.6.1.21). Catalysed by D-alanine transaminase: DM82_3625.
  L-Alanine <=> D-Alanine (R00401, EC 5.1.1.1). Catalysed by alanine racemase: alr (DM82_1763), alr (DM82_4803).
  D-Alanine <=> Pyruvate. D-Alanine + 2-Oxoglutarate <=> Pyruvate + D-Glutamate (R01148, EC 2.6.1.21). Catalysed by D-alanine transaminase: DM82_3625.
  D-Alanine => D-Alanyl-D-alanine. ATP + 2 D-Alanine <=> ADP + Orthophosphate + D-Alanyl-D-alanine (R01150, EC 6.3.2.4). Catalysed by D-alanine-D-alanine ligase: DM82_2690.
  D-Alanine <=> Pyruvate. D-Amino acid + Pyruvate <=> 2-Oxo acid + D-Alanine (R01344, EC 2.6.1.21). Catalysed by D-alanine transaminase: DM82_3625.
  D-Glutamine => D-Glutamate. D-Glutamine + H2O <=> D-Glutamate + Ammonia (R01579, EC 3.5.1.2). Catalysed by glutaminase: glsA (DM82_4723).
  D-Glutamate => UDP-N-acetylmuramoyl-L-alanyl-D-glutamate. ATP + UDP-N-acetylmuramoyl-L-alanine + D-Glutamate <=> ADP + Orthophosphate + UDP-N-acetylmuramoyl-L-alanyl-D-glutamate (R02783, EC 6.3.2.9). Catalysed by UDP-N-acetylmuramoylalanine--D-glutamate ligase: murD (DM82_2695).
  L-Glutamate <=> D-Glutamate (R00260, EC 5.1.1.3). Catalysed by glutamate racemase: murI (DM82_4469).
  D-Serine <=> Pyruvate. D-Serine <=> Pyruvate + Ammonia (R00221, EC 4.3.1.18). Catalysed by D-serine dehydratase: dsdA (DM82_3770).
  D-Phenylalanine => Phenylpyruvate. D-Phenylalanine + H2O + Quinone <=> Phenylpyruvate + Ammonia + Hydroquinone (R01374, EC 1.4.5.1). Catalysed by D-amino-acid dehydrogenase: DM82_2122, DM82_2856, DM82_3797.
  D-Phenylalanine <=> Phenylpyruvate. D-Phenylalanine + 2-Oxoglutarate <=> Phenylpyruvate + D-Glutamate (R01582, EC 2.6.1.21). Catalysed by D-alanine transaminase: DM82_3625.
  D-Cysteine => Pyruvate. D-Cysteine + H2O <=> Hydrogen sulfide + Ammonia + Pyruvate (R01874, EC 4.4.1.15). Catalysed by D-cysteine desulfhydrase: dcyD (DM82_2247).
  LL-2,6-Diaminoheptanedioate <=> meso-2,6-Diaminoheptanedioate (R02735, EC 5.1.1.7). Catalysed by diaminopimelate epimerase: dapF (DM82_3396).
  meso-2,6-Diaminoheptanedioate => L-Lysine. meso-2,6-Diaminoheptanedioate <=> L-Lysine + CO2 (R00451, EC 4.1.1.20). Catalysed by diaminopimelate decarboxylase: lysA (DM82_2878), DM82_3700, DM82_4308.
  D-Lysine => 6-Amino-2-oxohexanoate. D-Lysine + 2-Oxo acid <=> 6-Amino-2-oxohexanoate + D-Amino acid (R02851, EC 2.6.1.21). Catalysed by D-alanine transaminase: DM82_3625.

Compounds on the reference map, across all species
Pyruvate; L-Glutamate; 2-Oxoglutarate; Oxaloacetate; Glycine; L-Alanine; L-Lysine; L-Aspartate; L-Arginine; L-Glutamine; L-Serine; L-Methionine; L-Ornithine; L-Phenylalanine; Acetaldehyde; L-Cysteine; D-Alanine; Putrescine; L-Histidine; L-Proline; Phenylpyruvate; L-Threonine; D-Glutamate; D-Aspartate; 5-Aminopentanoate; 2,5-Dioxopentanoate; D-Ornithine; N-Acetyl-L-glutamate; LL-2,6-Diaminoheptanedioate; meso-2,6-Diaminoheptanedioate; UDP-N-acetylmuramoyl-L-alanyl-D-glutamate; D-Lysine; D-Serine; D-Proline; D-Arginine; D-Cysteine; D-Glutamine; D-Threonine; D-Methionine; D-Alanyl-D-alanine; 5-Amino-2-oxopentanoic acid; Hydroxyproline; 4-Methylthio-2-oxobutanoic acid; Bacitracin; Cadaverine; D-Lombricine; 5-Oxo-D-proline; D-Phenylalanine; N-Phospho-D-lombricine; 6-Amino-2-oxohexanoate; 2-Amino-4-oxopentanoic acid; cis-4-Hydroxy-D-proline; 1-Pyrroline-2-carboxylate; 5-Guanidino-2-oxopentanoate; 5-D-Glutamyl-D-glutamyl-peptide; (2R,4S)-2,4-Diaminopentanoate; O-D-Alanyl-poly(ribitol phosphate); 1-Pyrroline-4-hydroxy-2-carboxylate; D-Alanyl-alanyl-poly(glycerolphosphate); (2R,5S)-2,5-Diaminohexanoate; N-Acetyl-D-phenylalanine; 2-Amino-5-oxohexanoate; Linatine; 2-Oxo-4-hydroxy-5-aminovalerate; Pyrrole-2-carboxylate; D-Histidine; Staphylopine; (2S)-2-Amino-4-{[(1R)-1-carboxy-2-(1H-imidazol-4-yl)ethyl]amino}butanoate; N-Acetyl-D-glutamate

This pathway is D-Amino acid metabolism - Burkholderia oklahomensis EO147.
KEGG pathway bok00470
Class: Metabolism > Metabolism of other amino acids

Modules complete in this genome
  Hydroxyproline degradation, trans-4-hydroxy-L-proline => 2-oxoglutarate (M00948)

Related pathways
  Glycolysis / Gluconeogenesis; Citrate cycle (TCA cycle); Alanine, aspartate and glutamate metabolism; Glycine, serine and threonine metabolism; Cysteine and methionine metabolism; Lysine biosynthesis; Lysine degradation; Arginine and proline metabolism; Histidine metabolism; Phenylalanine metabolism; Peptidoglycan biosynthesis; Pyruvate metabolism
